Organism: Capsaspora owczarzaki ATCC 30864. Proteins placed by automatic annotation (unreviewed entries).

Sub-pathway: L-alpha-aminoadipate from 2-oxoglutarate
Step 1 of 5: homocitrate synthase (EC 2.3.3.14). Genes: CAOG_004519 (A0A0D2VS04)
  acetyl-CoA + 2-oxoglutarate + H2O = (2R)-homocitrate + CoA + H(+) [RHEA:12929]
Step 3 of 5: homoaconitate hydratase (EC 4.2.1.36). Genes: CAOG_002431 (A0A0D2U839)
  (2R,3S)-homoisocitrate = cis-homoaconitate + H2O [RHEA:15485]

Sub-pathway: L-lysine from L-alpha-aminoadipate (fungal route)
Step 3 of 3: saccharopine dehydrogenase (NAD(+), L-lysine-forming) (EC 1.5.1.7). Genes: CAOG_005885 (A0A0D2WSX3)
  L-saccharopine + NAD(+) + H2O = L-lysine + 2-oxoglutarate + NADH + H(+) [RHEA:12440]

Pathway: L-lysine biosynthesis via AAA pathway (amino-acid biosynthesis) in Capsaspora owczarzaki ATCC 30864.
